Disease: autosomal dominant tubulointerstitial kidney disease 5
Species: Mus musculus
Database: Rat Genome Database disease ontology annotations
Description: An autosomal dominant tubulointerstitial kidney disease characterized by the onset of progressive chronic renal disease in the first decades of life that has material basis in heterozygous mutation in the SEC61A1 gene on chromosome 3q21.
Identifier: DOID:0061120
Synonyms: ADTKD5; familial juvenile hyperuricemic nephropathy 4; HNFJ4; HYPERURICEMIC NEPHROPATHY, FAMILIAL JUVENILE TYPE 4
Parent terms: is a autosomal dominant tubulointerstitial kidney disease
Evidence codes: ISO sequence orthology

Genes annotated directly (2):
- Abcg5 (ATP binding cassette subfamily G member 5): ISO from ClinVar PMID:25741868
- Sec61a1 (SEC61 translocon subunit alpha 1): ISO from OMIM; ISO from ClinVar PMID:25741868
